[NiFe] hydrogenase maturation in Conexibacter woesei DSM 14684

Class: Protein modification. Proteins placed by automatic annotation (unreviewed entries).

Member. Genes: Cwoe_2550 (D3F8K8)
  C-terminal L-cysteinyl-[HypE protein] + carbamoyl phosphate + ATP + H2O = C-terminal S-carboxamide-L-cysteinyl-[HypE protein] + AMP + phosphate + diphosphate + H(+) [RHEA:55636]
